MapMan bin: RNA biosynthesis > transcriptional regulation > Homeobox  transcription factor superfamily > transcription factor (KNOX)
Species: Aegilops tauschii
Database: MapMan bin assignment (PLAZA 5.0)
Identifier: 15.5.3.4
Parent bin: RNA biosynthesis > transcriptional regulation > Homeobox  transcription factor superfamily

Genes assigned to this bin (10):
- AET1Gv20185400
- AET1Gv20185800
- AET2Gv20578200
- AET4Gv20032800
- AET4Gv20032900
- AET4Gv20120200
- AET4Gv20808200
- AET5Gv20935400
- AET6Gv20374600
- AET7Gv21255100
